AGORA2 Haemophilus influenzae Hi375: Aminosugar metabolism
Organism: Haemophilus influenzae Hi375
11 reactions and 11 genes.
Reactions are grouped by the subsystem they have in other AGORA2 strains.

1. N-Acetylneuraminate lyase (ACNML), EC 4.1.3.3
   N-acetylneuraminate => N-acetyl-D-mannosamine + Pyruvate  (cytoplasm)
   Genes: Haemophilus_influenzae_Hi375__.RAST.CDS.926

2. N-Acetyl-D-Mannosamine Kinase (AMANK), EC 2.7.1.60
   N-acetyl-D-mannosamine + ATP => N-acetyl-D-mannosamine 6-phosphate(2-) + ADP + H+  (cytoplasm)
   Genes: Haemophilus_influenzae_Hi375__.RAST.CDS.924

3. N-acetylmannosamine 6-phosphate epimerase (AMANAPEr), EC 5.1.3.9
   N-acetyl-D-mannosamine 6-phosphate(2-) <=> N-acetyl-D-glucosamine 6-phosphate(2-)  (cytoplasm)
   Genes: Haemophilus_influenzae_Hi375__.RAST.CDS.923

4. N-Acetylglucosamine-6-Phosphate Deacetylase (AGDC), EC 3.5.1.25
   N-acetyl-D-glucosamine 6-phosphate(2-) + H2O => Acetate + D-Glucosamine 6-phosphate  (cytoplasm)
   Genes: Haemophilus_influenzae_Hi375__.RAST.CDS.928

5. Glucosamine-6-Phosphate Deaminase (G6PDA), EC 3.5.99.6
   D-Glucosamine 6-phosphate + H2O => D-Fructose 6-phosphate + Ammonium  (cytoplasm)
   Genes: Haemophilus_influenzae_Hi375__.RAST.CDS.927

6. Glutamine-Fructose-6-Phosphate Transaminase (GF6PTA), EC 2.6.1.16
   D-Fructose 6-phosphate + L-glutamine => D-Glucosamine 6-phosphate + L-glutamate  (cytoplasm)
   Genes: Haemophilus_influenzae_Hi375__.RAST.CDS.566

7. CMP Sialic Acid Synthase (CMPSAS), EC 2.7.7.43
   N-acetylneuraminate + CTP => CMP-N-acetyl-beta-neuraminate(2-) + Diphosphate  (cytoplasm)
   Genes: Haemophilus_influenzae_Hi375__.RAST.CDS.1215

8. UDP-N-Acetylglucosamine Diphosphorylase (UAGDP), EC 2.7.7.23
   N-Acetyl-D-glucosamine 1-phosphate + H+ + UTP => Diphosphate + UDP-N-acetyl-alpha-D-glucosamine(2-)  (cytoplasm)
   Genes: Haemophilus_influenzae_Hi375__.RAST.CDS.376 and Haemophilus_influenzae_Hi375__.RAST.CDS.376

9. UDP-N-Acetylglucosamine 4-Epimerase (UAG4E), EC 5.1.3.7
   UDP-N-acetyl-alpha-D-glucosamine(2-) <=> UDP-N-acetyl-D-galactosamine(2-)  (cytoplasm)
   Genes: Haemophilus_influenzae_Hi375__.RAST.CDS.714

10. UDP-N-acetylglucosamine acyltransferase (UAGAAT), EC 2.3.1.129
   (R)-3-Hydroxytetradecanoyl-[acyl-carrier protein] + UDP-N-acetyl-alpha-D-glucosamine(2-) <=> acyl carrier protein + UDP-3-O-(3-hydroxytetradecanoyl)-N-acetylglucosamine  (cytoplasm)
   Genes: Haemophilus_influenzae_Hi375__.RAST.CDS.1750

11. UDP-N-acetylglucosamine 1-carboxyvinyltransferase (EC 2.5.1.7) (UAGCVT_r)
   Phosphoenolpyruvate + UDP-N-acetyl-alpha-D-glucosamine(2-) <=> phosphate + UDP-N-acetyl-3-O-(1-carboxyvinyl)-D-glucosamine  (cytoplasm)
   Genes: Haemophilus_influenzae_Hi375__.RAST.CDS.1731